Metabolic network rhea_AQUAE of Aquifex aeolicus (strain VF5): one group of reactions.

- glutamine synthetase: ADP + H(+) + L-glutamine + phosphate <=> ATP + NH4(+) + L-glutamate [generic compartment 1]. Genes: aq_111
- pantoate--beta-alanine ligase (AMP-forming): diphosphate + AMP + H(+) + (R)-pantothenate <=> ATP + beta-alanine + (R)-pantoate [generic compartment 1]. Genes: aq_2132
- 5-(carboxyamino)imidazole ribonucleotide synthase: hydrogencarbonate + 5-amino-1-(5-phospho-beta-D-ribosyl)imidazole + ATP <=> ADP + 2 H(+) + 5-carboxyamino-1-(5-phospho-D-ribosyl)imidazole + phosphate [generic compartment 1]. Genes: aq_245
- UDP-N-acetylmuramate--L-alanine ligase: L-alanine + UDP-N-acetyl-alpha-D-muramate + ATP <=> ADP + H(+) + UDP-N-acetyl-alpha-D-muramoyl-L-alanine + phosphate [generic compartment 1]. Genes: aq_1360
- asparaginyl-tRNA synthase (glutamine-hydrolyzing): L-aspartyl-tRNA(Asn) + ATP + L-glutamine + H2O <=> ADP + L-glutamate + L-Asparaginyl-tRNA(Asn) + phosphate [generic compartment 1]. Genes: aq_461 or aq_2149
- phosphoribosylformylglycinamidine synthase: N(2)-formyl-N(1)-(5-phospho-beta-D-ribosyl)glycinamide + ATP + L-glutamine + H2O <=> ADP + 2-formamido-N(1)-(5-O-phospho-beta-D-ribosyl)acetamidine + H(+) + L-glutamate + phosphate [generic compartment 1]. Genes: aq_1105 or aq_1836
- glutaminyl-tRNA synthase (glutamine-hydrolyzing): L-glutamyl-tRNA(Gln) + ATP + L-glutamine + H2O <=> ADP + L-glutamate + L-Glutaminyl-tRNA(Gln) + phosphate [generic compartment 1]. Genes: aq_247 or aq_461 or aq_2149
- tRNA(Ile)-lysidine synthetase: cytidine(34) in tRNA(Ile2) + L-lysine + ATP <=> lysidine(34) in tRNA(Ile2) + diphosphate + AMP [generic compartment 1]. Genes: aq_1887
- 7-cyano-7-deazaguanine synthase: ADP + H(+) + 7-cyano-7-carbaguanine + phosphate + H2O <=> ATP + NH4(+) + 7-carboxy-7-carbaguanine [generic compartment 1]. Genes: aq_831
- GMP synthase (glutamine-hydrolyzing): GMP + diphosphate + AMP + 2 H(+) + L-glutamate <=> XMP + ATP + L-glutamine + H2O [generic compartment 1]. Genes: aq_236
- phosphoribosylamine--glycine ligase: N(1)-(5-phospho-beta-D-ribosyl)glycinamide + ADP + H(+) + phosphate <=> 5-phospho-beta-D-ribosylamine + ATP + glycine [generic compartment 1]. Genes: aq_742
- CTP synthase (glutamine hydrolyzing): UTP + ATP + NH4(+) <=> CTP + ADP + 2 H(+) + phosphate [generic compartment 1]. Genes: aq_1334
- D-alanine--D-alanine ligase: 2 D-alanine + ATP <=> ADP + D-alanyl-D-alanine + H(+) + phosphate [generic compartment 1]. Genes: aq_521
- CTP synthase (glutamine hydrolyzing): UTP + ATP + L-glutamine + H2O <=> CTP + ADP + 2 H(+) + L-glutamate + phosphate [generic compartment 1]. Genes: aq_1334
- NAD(+) synthase (glutamine-hydrolyzing): deamido-NAD(+) + ATP + L-glutamine + H2O <=> diphosphate + NAD(+) + AMP + H(+) + L-glutamate [generic compartment 1]. Genes: aq_959
- UDP-N-acetylmuramoyl-L-alanyl-D-glutamate--2,6-diaminopimelate ligase: ADP + UDP-N-acetyl-alpha-D-muramoyl-L-alanyl-gamma-D-glutamyl-meso-2,6-diaminopimelate + H(+) + phosphate <=> ATP + UDP-N-acetyl-alpha-D-muramoyl-L-alanyl-D-glutamate + meso-2,6-diaminopimelate [generic compartment 1]. Genes: aq_1747
- argininosuccinate synthase: diphosphate + AMP + Argininosuccinic acid <=> L-aspartate + ATP + L-citrulline [generic compartment 1]. Genes: aq_1140
- UDP-N-acetylmuramoyl-L-alanine--D-glutamate ligase: ADP + UDP-N-acetyl-alpha-D-muramoyl-L-alanyl-D-glutamate + H(+) + phosphate <=> ATP + D-glutamate + UDP-N-acetyl-alpha-D-muramoyl-L-alanine [generic compartment 1]. Genes: aq_2075
- phosphoribosylaminoimidazolesuccinocarboxamide synthase: (2S)-2-[5-amino-1-(5-phospho-beta-D-ribosyl)imidazole-4-carboxamido]succinate + ADP + 2 H(+) + phosphate <=> L-aspartate + ATP + 5-amino-1-(5-phospho-D-ribosyl)imidazole-4-carboxylate [generic compartment 1]. Genes: aq_2117
- adenylosuccinate synthase: IMP + GTP + L-aspartate + 2 H(+) <=> GDP + N6-(1,2-Dicarboxyethyl)-AMP + phosphate [generic compartment 1]. Genes: aq_1290
- carbamoyl-phosphate synthase (glutamine-hydrolyzing): hydrogencarbonate + 2 ATP + L-glutamine + H2O <=> 2 ADP + carbamoyl phosphate + 2 H(+) + L-glutamate + phosphate [generic compartment 1]. Genes: aq_410 or aq_2101 or aq_1172
- carbamoyl-phosphate synthase (ammonia): hydrogencarbonate + 2 ATP + NH4(+) <=> 2 ADP + carbamoyl phosphate + 2 H(+) + phosphate [generic compartment 1]. Genes: aq_2101 or aq_1172
- dethiobiotin synthase: (4R,5S)-dethiobiotin + ADP + 3 H(+) + phosphate <=> (7R,8S)-7,8-diammoniononanoate + ATP + CO2 [generic compartment 1]. Genes: aq_557

Group: Ligases: forming carbon-nitrogen bonds (EC 6.3)
